MapMan bin: Secondary metabolism > terpenoids > terpene biosynthesis > triterpenoid synthase
Species: Eragrostis curvula
Database: MapMan bin assignment (PLAZA 5.0)
Identifier: 9.1.4.3
Parent bin: Secondary metabolism > terpenoids > terpene biosynthesis

Genes assigned to this bin (14):
EJB05_44826, EJB05_49759, EJB05_09774, EJB05_23056, EJB05_25299, EJB05_25298, EJB05_09764, EJB05_49767, EJB05_44497, EJB05_03100, EJB05_23057, EJB05_25291, EJB05_50454, EJB05_42429
